Folate transport and metabolism - Gemmata obscuriglobus
KEGG pathway gog04981
Organism: Gemmata obscuriglobus (Prokaryotes > Bacteria > Planctomycetota > Gemmata)
Projected from a reference pathway through KEGG orthologs, so not all of it need apply to this organism.
Class: Organismal Systems > Digestive system

[Genes]
C1280_18870: 5-formyltetrahydrofolate cyclo-ligase [K01934; EC 6.3.3.2]
glyA (C1280_16255): serine hydroxymethyltransferase [K00600; EC 2.1.2.1]
metH (C1280_29060): methionine synthase [K00548; EC 2.1.1.13]
